MapMan bin: Coenzyme metabolism > chlorophyll metabolism > chlorophyll catabolism
Species: Salvia bowleyana
Database: MapMan bin assignment (PLAZA 5.0)
Identifier: 7.13.2
Parent bin: Coenzyme metabolism > chlorophyll metabolism
Child terms with annotated genes: Coenzyme metabolism > chlorophyll metabolism > chlorophyll catabolism > chlorophyllase (CLH) (1); Coenzyme metabolism > chlorophyll metabolism > chlorophyll catabolism > chlorophyll dephytylase (CLD) (1); Coenzyme metabolism > chlorophyll metabolism > chlorophyll catabolism > 7-hydroxymethyl chlorophyll(ide) a reductase (HCAR) (1); Coenzyme metabolism > chlorophyll metabolism > chlorophyll catabolism > chlorophyll b reductase complex (1); Coenzyme metabolism > chlorophyll metabolism > chlorophyll catabolism > PAO-phyllobilin pathway (6)

Coenzyme metabolism > chlorophyll metabolism > chlorophyll catabolism > chlorophyllase (CLH) (1):
SalBow2G0430

Coenzyme metabolism > chlorophyll metabolism > chlorophyll catabolism > chlorophyll dephytylase (CLD) (1):
SalBow7G2842

Coenzyme metabolism > chlorophyll metabolism > chlorophyll catabolism > 7-hydroxymethyl chlorophyll(ide) a reductase (HCAR) (1):
- SalBow2G2385

Coenzyme metabolism > chlorophyll metabolism > chlorophyll catabolism > chlorophyll b reductase complex (1):
- SalBow4G0540

Coenzyme metabolism > chlorophyll metabolism > chlorophyll catabolism > PAO-phyllobilin pathway (6):
- SalBow7G3605
- SalBow1G8120
- SalBow5G3829
- SalBow6G7153
- SalBow6G5394
- SalBow6G5124
